A KEGG organism pathway
Organism: Serratia surfactantfaciens (Prokaryotes > Bacteria > Enterobacteria > Serratia)
Genes are placed on KEGG's reference pathway by orthology. The organism may not use every step.
Only part of this genome's gene assignments is listed here.

Reactions:
- Daidzin => Daidzein. Daidzin + H2O <=> Daidzein + beta-D-Glucose (R13051, EC 3.2.1.21). Catalysed by beta-glucosidase: ATE40_003530.
- Genistin => Genistein. Genistin + H2O <=> Genistein + beta-D-Glucose (R13052, EC 3.2.1.21). Catalysed by beta-glucosidase: ATE40_003530.
- Isoquercitrin => Quercetin. Isoquercitrin + H2O <=> Quercetin + beta-D-Glucose (R13065, EC 3.2.1.21). Catalysed by beta-glucosidase: ATE40_003530.
- Naringenin 7-O-beta-D-glucoside => Naringenin. Naringenin 7-O-beta-D-glucoside + H2O <=> Naringenin + beta-D-Glucose (R13081, EC 3.2.1.21). Catalysed by beta-glucosidase: ATE40_003530.

Name of this pathway: Degradation of flavonoids - Serratia surfactantfaciens
KEGG pathway ssur00946
Class: Metabolism > Biosynthesis of other secondary metabolites

Flavonoids are polyphenolic compounds with the C6-C3-C6 skeleton structure. Natural flavonoids, including their O-glycoside and C-glycoside forms, are synthesized as plant secondary metabolites and thus ubiquitously found in foods of plant origin. Because of the potential health benefits of dietary flavonoids, there has been much interest in characterizing the involvement of gut microbiome and identifying key metabolites and their interactions. For example, equol metabolized from soy products is known to have estrogenic activity.
